Organism: Escherichia coli K-12 MG1655
Source: ECMDB

Reactions of these enzymes among the pathway's metabolites:
1. L-Arginine + Adenosine triphosphate + Water => L-Arginine + Adenosine diphosphate + Phosphate + Hydrogen ion + ADP; enzyme: ABC transporter arginine-binding protein 1 (artJ), Arginine ABC transporter permease protein ArtQ (artQ), Arginine transport ATP-binding protein ArtP (artP)
2. L-Aspartic acid + Adenosine triphosphate + Water => Adenosine diphosphate + Phosphate + Hydrogen ion + L-Aspartic acid + ADP; enzyme: Glutamate/aspartate periplasmic-binding protein (gltI), Glutamate/aspartate transport ATP-binding protein gltL (gltL), Glutamate/aspartate transport system permease protein gltJ (gltJ), Glutamate/aspartate transport system permease protein gltK (gltK)
3. L-Glutamine + Adenosine triphosphate + Water => Adenosine diphosphate + Phosphate + Hydrogen ion + L-Glutamine + ADP; enzyme: Glutamine transport ATP-binding protein glnQ (glnQ), Glutamine transport system permease protein glnP (glnP), Glutamine-binding periplasmic protein (glnH)
4. L-Leucine + Adenosine triphosphate + Water => L-Leucine + Adenosine diphosphate + Phosphate + Hydrogen ion + ADP; enzyme: High-affinity branched-chain amino acid transport ATP-binding protein livF (livF), High-affinity branched-chain amino acid transport ATP-binding protein livG (livG), High-affinity branched-chain amino acid transport system permease protein livH (livH), High-affinity branched-chain amino acid transport system permease protein livM (livM), Leu/Ile/Val-binding protein (livJ)
5. L-Valine + Adenosine triphosphate + Water => L-Valine + Adenosine diphosphate + Pyrophosphate + Hydrogen ion + ADP; enzyme: High-affinity branched-chain amino acid transport ATP-binding protein livF (livF), High-affinity branched-chain amino acid transport ATP-binding protein livG (livG), High-affinity branched-chain amino acid transport system permease protein livH (livH), High-affinity branched-chain amino acid transport system permease protein livM (livM), Leu/Ile/Val-binding protein (livJ)
6. L-Isoleucine + Adenosine triphosphate + Water => L-Isoleucine + Adenosine diphosphate + Phosphate + Hydrogen ion + ADP; enzyme: High-affinity branched-chain amino acid transport ATP-binding protein livF (livF), High-affinity branched-chain amino acid transport ATP-binding protein livG (livG), High-affinity branched-chain amino acid transport system permease protein livH (livH), High-affinity branched-chain amino acid transport system permease protein livM (livM), Leu/Ile/Val-binding protein (livJ)
7. L-Histidine + Adenosine triphosphate + Water => Adenosine diphosphate + Phosphate + Hydrogen ion + L-Histidine + ADP; enzyme: Histidine transport ATP-binding protein hisP (hisP), Histidine transport system permease protein hisM (hisM), Histidine transport system permease protein hisQ (hisQ), Histidine-binding periplasmic protein (hisJ)
8. L-Lysine + Adenosine triphosphate + Water => Adenosine diphosphate + Phosphate + Hydrogen ion + L-Lysine + ADP; enzyme: Histidine transport ATP-binding protein hisP (hisP), Histidine transport system permease protein hisM (hisM), Histidine transport system permease protein hisQ (hisQ), Lysine-arginine-ornithine-binding periplasmic protein (argT)
9. D-Maltose + Adenosine triphosphate + Water => D-Maltose + Phosphate + Hydrogen ion + Adenosine diphosphate + ADP; enzyme: Maltose transport system permease protein malF (malF), Maltose transport system permease protein malG (malG), Maltose-binding periplasmic protein (malE), Maltose/maltodextrin import ATP-binding protein MalK (malK)
10. beta-D-Ribopyranose => beta-D-ribofuranose (PMID 22102590); enzyme: D-ribose pyranase (rbsD)

Proteins:
ABC transporter ATP-binding protein yojI (yojI, b2211, P33941); ABC transporter arginine-binding protein 1 (artJ, b0860, P30860); ATP-binding/permease protein cydC (cydC, b0886, P23886); ATP-binding/permease protein cydD (cydD, b0887, P29018); Arabinose import ATP-binding protein AraG (araG, b1900, P0AAF3); Arginine ABC transporter permease protein ArtM (artM, b0861, P0AE30); Arginine ABC transporter permease protein ArtQ (artQ, b0862, P0AE34); Arginine transport ATP-binding protein ArtP (artP, b0864, P0AAF6); Autoinducer 2 import ATP-binding protein LsrA (lsrA, b1513, P77257); Autoinducer 2 import system permease protein lsrC (lsrC, b1514, P77672); Autoinducer 2 import system permease protein lsrD (lsrD, b1515, P0AFS1); Autoinducer 2-binding protein LsrB (lsrB, b1516, P76142); Cell division ATP-binding protein FtsE (ftsE, b3463, P0A9R7); Cell division protein FtsX (ftsX, b3462, P0AC30); Cystine-binding periplasmic protein (fliY, b1920, P0AEM9); Cytochrome c biogenesis ATP-binding export protein CcmA (ccmA, b2201, P33931); D-allose import ATP-binding protein AlsA (alsA, b4087, P32721); D-allose transport system permease protein AlsC (alsC, b4086, P32720); D-allose-binding periplasmic protein (alsB, b4088, P39265); D-galactose-binding periplasmic protein (mglB, b2150, P0AEE5); D-methionine transport system permease protein metI (metI, b0198, P31547); D-methionine-binding lipoprotein metQ (metQ, b0197, P28635); D-ribose pyranase (rbsD, b3748, P04982); D-ribose-binding periplasmic protein (rbsB, b3751, P02925); D-xylose-binding periplasmic protein (xylF, b3566, P37387); Dipeptide transport ATP-binding protein dppD (dppD, b3541, P0AAG0); Dipeptide transport ATP-binding protein dppF (dppF, b3540, P37313); Dipeptide transport system permease protein dppB (dppB, b3543, P0AEF8); Dipeptide transport system permease protein dppC (dppC, b3542, P0AEG1); Fe(3+) dicitrate transport ATP-binding protein fecE (fecE, b4287, P15031); Fe(3+) dicitrate transport system permease protein fecC (fecC, b4289, P15030); Fe(3+) dicitrate transport system permease protein fecD (fecD, b4288, P15029); Fe(3+) dicitrate-binding periplasmic protein (fecB, b4290, P15028); Fe(3+) ions import ATP-binding protein FbpC (fbpC, b0262, P37009); Ferric enterobactin transport ATP-binding protein fepC (fepC, b0588, P23878); Ferric enterobactin transport system permease protein fepD (fepD, b0590, P23876); Ferric enterobactin transport system permease protein fepG (fepG, b0589, P23877); Ferrienterobactin-binding periplasmic protein (fepB, b0592, P0AEL6); Galactose/methyl galactoside import ATP-binding protein MglA (mglA, b2149, P0AAG8); Galactoside transport system permease protein mglC (mglC, b2148, P23200); Glutamate/aspartate periplasmic-binding protein (gltI, b0655, P37902); Glutamate/aspartate transport ATP-binding protein gltL (gltL, b0652, P0AAG3); Glutamate/aspartate transport system permease protein gltJ (gltJ, b0654, P0AER3); Glutamate/aspartate transport system permease protein gltK (gltK, b0653, P0AER5); Glutamine transport ATP-binding protein glnQ (glnQ, b0809, P10346); Glutamine transport system permease protein glnP (glnP, b0810, P0AEQ6); Glutamine-binding periplasmic protein (glnH, b0811, P0AEQ3); Glutathione import ATP-binding protein gsiA (gsiA, b0829, P75796); Glutathione transport system permease protein gsiC (gsiC, b0831, P75798); Glutathione transport system permease protein gsiD (gsiD, b0832, P75799); Glutathione-binding protein gsiB (gsiB, b0830, P75797); Heme exporter protein B (ccmB, b2200, P0ABL8); Heme exporter protein C (ccmC, b2199, P0ABM1); Heme exporter protein D (ccmD, b2198, P0ABM5); High-affinity branched-chain amino acid transport ATP-binding protein livF (livF, b3454, P22731); High-affinity branched-chain amino acid transport ATP-binding protein livG (livG, b3455, P0A9S7); High-affinity branched-chain amino acid transport system permease protein livH (livH, b3457, P0AEX7); High-affinity branched-chain amino acid transport system permease protein livM (livM, b3456, P22729); High-affinity zinc uptake system membrane protein znuB (znuB, b1859, P39832); High-affinity zinc uptake system protein znuA (znuA, b1857, P39172); Histidine transport ATP-binding protein hisP (hisP, b2306, P07109); Histidine transport system permease protein hisM (hisM, b2307, P0AEU3); Histidine transport system permease protein hisQ (hisQ, b2308, P52094); Histidine-binding periplasmic protein (hisJ, b2309, P0AEU0); Inner membrane ABC transporter ATP-binding protein yddA (yddA, b1496, P31826); Inner membrane ABC transporter permease protein yejB (yejB, b2178, P0AFU0); Inner membrane ABC transporter permease protein yejE (yejE, b2179, P33915); Inner membrane amino-acid ABC transporter permease protein yecS (yecS, b1918, P0AFT2); Inner membrane amino-acid ABC transporter permease protein yhdY (yhdY, b3270, P45768); Iron(3+)-hydroxamate import ATP-binding protein fhuC (fhuC, b0151, P07821); Iron(3+)-hydroxamate import system permease protein fhuB (fhuB, b0153, P06972); Iron(3+)-hydroxamate-binding protein fhuD (fhuD, b0152, P07822); L-arabinose transport system permease protein AraH (araH, b4460, P0AE26); L-arabinose-binding periplasmic protein (araF, b1901, P02924); Leu/Ile/Val-binding protein (livJ, b3460, P0AD96); Leucine-specific-binding protein (livK, b3458, P04816); Lipid A export ATP-binding/permease protein msbA (msbA, b0914, P60752); Lipopolysaccharide export system ATP-binding protein lptB (lptB, b3201, P0A9V1); Lipopolysaccharide export system permease protein lptF (lptF, b4261, P0AF98); Lipopolysaccharide export system permease protein lptG (lptG, b4262, P0ADC6); Lipoprotein 28 (nlpA, b3661, P04846); Lipoprotein-releasing system ATP-binding protein LolD (lolD, b1117, P75957); Lipoprotein-releasing system transmembrane protein LolC (lolC, b1116, P0ADC3); Lipoprotein-releasing system transmembrane protein LolE (lolE, b1118, P75958); Lysine-arginine-ornithine-binding periplasmic protein (argT, b2310, P09551); Macrolide export ATP-binding/permease protein macB (macB, b0879, P75831); Maltose transport system permease protein malF (malF, b4033, P02916); Maltose transport system permease protein malG (malG, b4032, P68183); Maltose-binding periplasmic protein (malE, b4034, P0AEX9); Maltose/maltodextrin import ATP-binding protein MalK (malK, b4035, P68187); Methionine import ATP-binding protein MetN (metN, b0199, P30750); Molybdate-binding periplasmic protein (modA, b0763, P37329); Molybdenum import ATP-binding protein ModC (modC, b0765, P09833); Molybdenum transport system permease protein modB (modB, b0764, P0AF01); Nickel import ATP-binding protein NikD (nikD, b3479, P33593); Nickel import ATP-binding protein NikE (nikE, b3480, P33594); Nickel transport system permease protein nikB (nikB, b3477, P33591); Nickel transport system permease protein nikC (nikC, b3478, P0AFA9); Nickel-binding periplasmic protein (nikA, b3476, P33590); Periplasmic dipeptide transport protein (dppA, b3544, P23847); Phosphate import ATP-binding protein pstB (pstB, b3725, P0AAH0); Phosphate transport system permease protein pstA (pstA, b3726, P07654); Phosphate transport system permease protein pstC (pstC, b3727, P0AGH8); Phosphate-binding protein pstS (pstS, b3728, P0AG82); Phosphonates import ATP-binding protein PhnC (phnC, b4106, P16677); Phosphonates-binding periplasmic protein (phnD, b4105, P16682); Probable phospholipid ABC transporter permease protein mlaE (mlaE, b3194, P64606); Probable phospholipid ABC transporter-binding protein mlaB (mlaB, b3191, P64602); Probable phospholipid ABC transporter-binding protein mlaD (mlaD, b3193, P64604); Probable phospholipid import ATP-binding protein MlaF (mlaF, b3195, P63386); Probable phospholipid-binding protein MlaC (mlaC, b3192, P0ADV7); Putative ABC transporter arginine-binding protein 2 (artI, b0863, P30859); Putative amino-acid ABC transporter permease protein yhdX (yhdX, b3269, P45767); Putative molybdenum transport ATP-binding protein ModF (modF, b0760, P31060); Putative osmoprotectant uptake system ATP-binding protein yehX (yehX, b2129, P33360); Putative osmoprotectant uptake system permease protein yehW (yehW, b2128, P33359); Putative osmoprotectant uptake system permease protein yehY (yehY, b2130, P33361); Putative osmoprotectant uptake system substrate-binding protein osmF (osmF, b2131, P33362); Putrescine transport ATP-binding protein potG (potG, b0855, P31134); Putrescine transport system permease protein potH (potH, b0856, P31135); Putrescine transport system permease protein potI (potI, b0857, P0AFL1); Putrescine-binding periplasmic protein (potF, b0854, P31133); Ribose import ATP-binding protein RbsA (rbsA, b3749, P04983); Ribose transport system permease protein rbsC (rbsC, b3750, P0AGI1); Spermidine/putrescine import ATP-binding protein PotA (potA, b1126, P69874); Spermidine/putrescine transport system permease protein potB (potB, b1125, P0AFK4); Spermidine/putrescine transport system permease protein potC (potC, b1124, P0AFK6); Spermidine/putrescine-binding periplasmic protein (potD, b1123, P0AFK9); Thiamine import ATP-binding protein ThiQ (thiQ, b0066, P31548); Thiamine transport system permease protein thiP (thiP, b0067, P31549); Thiamine-binding periplasmic protein (thiB, b0068, P31550); Uncharacterized ABC transporter ATP-binding protein yejF (yejF, b2180, P33916); Uncharacterized amino-acid ABC transporter ATP-binding protein yecC (yecC, b1917, P37774); Uncharacterized amino-acid ABC transporter ATP-binding protein yhdZ (yhdZ, b3271, P45769); Uncharacterized protein YejA (yejA, b2177, P33913); Vitamin B12 import ATP-binding protein BtuD (btuD, b1709, P06611); Vitamin B12 import system permease protein BtuC (btuC, b1711, P06609); Vitamin B12-binding protein (btuF, b0158, P37028); Xylose import ATP-binding protein XylG (xylG, b3567, P37388); Xylose transport system permease protein xylH (xylH, b3568, P0AGI4); Zinc import ATP-binding protein ZnuC (znuC, b1858, P0A9X1); sn-glycerol-3-phosphate import ATP-binding protein UgpC (ugpC, b3450, P10907); sn-glycerol-3-phosphate transport system permease protein ugpA (ugpA, b3452, P10905); sn-glycerol-3-phosphate transport system permease protein ugpE (ugpE, b3451, P10906); sn-glycerol-3-phosphate-binding periplasmic protein ugpB (ugpB, b3453, P0AG80)

Metabolites:
4-Amino-5-hydroxymethyl-2-methylpyrimidine; 5-Aminolevulinic acid; ADP; Adenosine triphosphate; Betaine; Carnitine; Cellobiose; Choline; Cyanate; D-Allose; D-Galacturonate; D-Glucose; D-Maltose; D-Xylose; Ethylenediamine; Fe3+; Glutathione; Glycerol 3-phosphate; Glycine; Heme; Hydrogen carbonate; L-Alanine; L-Arabinose; L-Arginine; L-Aspartic acid; L-Cystine; L-Glutamate; L-Glutamine; L-Histidine; L-Isoleucine; L-Leucine; L-Lysine; L-Phenylalanine; L-Proline; L-Serine; L-Threonine; L-Valine; LPS (1-O-antigen); LPS (4-O-antigen); Manganese; Mannitol; Molybdate; N-Acetyl-D-glucosamine; Nickel(2+); Nitrate; Nitrite; Ornithine; Phosphate; Phosphonate; Putrescine; Ra-LPS; Ribose; Sodium; Sorbitol; Spermidine; Sucrose; Sulfate; Taurine; Thiamine; Thiosulfate; Trehalose; Ubiquinol-8; Urea; Water; Zinc; alpha-Lactose; beta-D-Ribopyranose; beta-D-ribofuranose; glycerol-3-phosphate; vitamin B12

Pathway: ABC transporters (ec02010)